Redox Metabolism in Streptomyces jeddahensis G25 2015
Subsystem of EMBL GEMs Streptomyces jeddahensis G25 2015, a genome-scale metabolic model of Streptomyces jeddahensis G25 2015. It holds 5 reactions and 8 genes.
The model file names no subsystems; reactions are grouped by the subsystem or pathway that their identifiers have in BiGG, VMH, KEGG or MetaCyc, so a group may be only a fragment of its pathway.

- Mycothiol (reduced) + Bimane => 2 H+ + Bimane conjugated mycothiol (mtb) in the cytosol. BMNMSHS, no gene assigned.
- ATP + L-Cysteine + 1D-myo-inositol 2-deoxy-D-glucopyranoside => AMP + 2 H+ + Diphosphate + Cys-1D-myo-inositol 2-deoxy-D-glucopyranoside in the cytosol. Cys-1D-myo-inositol 2-deoxy-D-glucopyranoside synthase, encoded by WP_067283154.1.
- Formyl-CoA + H2O => Coenzyme A + Formate + H+ in the cytosol. Formyl coa hydrolase (EC 3.1.2.10), encoded by WP_067284239.1.
- Hydrogen peroxide + Methanol => Formaldehyde + 2 H2O in the cytosol. Peroxidase (multiple substrates) (EC 1.11.1.7), encoded by WP_067275312.1.
- Formaldehyde + H2O + Nicotinamide adenine dinucleotide => Formate + 2 H+ + Nicotinamide adenine dinucleotide - reduced in the cytosol. Aldehyde dehydrogenase  formaldehyde  NAD (EC 1.2.1.46), encoded by WP_067276855.1 or WP_067276910.1 or WP_067277265.1 or WP_067282918.1 or WP_067284503.1.

Genes: WP_067276855.1, WP_067276910.1, WP_067277265.1, WP_067282918.1, WP_067284503.1, WP_067283154.1, WP_067284239.1, WP_067275312.1